Organism: Kosakonia quasisacchari. Proteins placed by automatic annotation (unreviewed entries).

Sub-pathway: CMP-3-deoxy-D-manno-octulosonate from 3-deoxy-D-manno-octulosonate and CTP
Step 1 of 1: 3-deoxy-manno-octulosonate cytidylyltransferase (EC 2.7.7.38). Genes: kdsB (E0L21_15390, A0A4R0H2M6)
  3-deoxy-alpha-D-manno-oct-2-ulosonate + CTP = CMP-3-deoxy-beta-D-manno-octulosonate + diphosphate [RHEA:23448]

Pathway: CMP-3-deoxy-D-manno-octulosonate biosynthesis (nucleotide-sugar biosynthesis) in Kosakonia quasisacchari.
